# Chromatin organisation > post-translational histone modification > histone phosphorylation > protein kinase (AURORA)

Organism: Chenopodium quinoa
Source: MapMan bin assignment (MapMan store resource 546)

Genes assigned to this bin (4):
- aur62009215-ra
- aur62033427-ra
- aur62040214-ra
- aur62011051-ra

Identifier: 12.3.3.1
Parent bin: Chromatin organisation > post-translational histone modification > histone phosphorylation
